DNA replication in Thermosediminibacter litoriperuensis

Class: Genetic information processing. Proteins placed by automatic annotation (unreviewed entries).

Member: ribonucleoside-diphosphate reductase (EC 1.17.4.1). Genes: LZ11_02432 (A0A5S5ADI0)
  a 2'-deoxyribonucleoside 5'-diphosphate + [thioredoxin]-disulfide + H2O = a ribonucleoside 5'-diphosphate + [thioredoxin]-dithiol [RHEA:23252]
